A KEGG organism pathway
Organism: Rosa chinensis (China rose) (Eukaryotes > Plants > Eudicots > Rose family)
The steps and any description are KEGG's general ones. This genome's genes are matched to them by orthology.

Genes
  112167080: polyubiquitin [K08770]
  112167104: polyubiquitin [K08770]
  112195044: polyubiquitin 11 isoform X1 [K08770]
  112195332: polyubiquitin 4 [K08770]
  112195333: polyubiquitin 4 [K08770]
  112201976: polyubiquitin [K08770]
  112202628: polyubiquitin [K08770]
  112184319: ubiquitin-60S ribosomal protein L40 [K02927]
  112184795: ubiquitin-60S ribosomal protein L40 [K02927]
  112200632: ubiquitin-40S ribosomal protein S27a [K02977]
  112167437: ubiquitin-activating enzyme E1 1 [K03178; EC 6.2.1.45]
  112192347: ubiquitin-activating enzyme E1 1 [K03178; EC 6.2.1.45]
  112178933: SUMO-activating enzyme subunit 1A isoform X1 [K10684; EC 6.2.1.45]
  112169990: SUMO-activating enzyme subunit 2 [K10685; EC 6.2.1.45]
  112200492: NEDD8-activating enzyme E1 catalytic subunit [K10686; EC 6.2.1.64]
  112180370: ubiquitin-conjugating enzyme E2 2 [K10573; EC 2.3.2.23]
  112190280: ubiquitin-conjugating enzyme E2 1 [K10573; EC 2.3.2.23]
  112193497: ubiquitin-conjugating enzyme E2 2 [K10573; EC 2.3.2.23]
  112193730: ubiquitin-conjugating enzyme E2 2 isoform X1 [K10573; EC 2.3.2.23]
  112197982: ubiquitin-conjugating enzyme E2 2 [K10573; EC 2.3.2.23]
  112166712: ubiquitin-conjugating enzyme E2 20 [K06688; EC 2.3.2.23]
  112182432: probable ubiquitin-conjugating enzyme E2 C [K06688; EC 2.3.2.23]
  112165606: ubiquitin-conjugating enzyme E2-17 kDa [K06689; EC 2.3.2.23]
  112166902: ubiquitin-conjugating enzyme E2-17 kDa [K06689; EC 2.3.2.23]
  112167419: ubiquitin-conjugating enzyme E2 11 [K06689; EC 2.3.2.23]
  112172303: ubiquitin-conjugating enzyme E2 28 [K06689; EC 2.3.2.23]
  112181888: ubiquitin-conjugating enzyme E2-17 kDa [K06689; EC 2.3.2.23]
  112182560: ubiquitin-conjugating enzyme E2 10 [K06689; EC 2.3.2.23]
  112188624: ubiquitin-conjugating enzyme E2-17 kDa-like [K06689; EC 2.3.2.23]
  112192871: ubiquitin-conjugating enzyme E2 28 [K06689; EC 2.3.2.23]
  112199983: ubiquitin-conjugating enzyme E2-17 kDa-like [K06689; EC 2.3.2.23]
  112166779: constitutive photomorphogenesis protein 10 [K20217; EC 2.3.2.23]
  112167725: ubiquitin-conjugating enzyme E2 7 isoform X1 [K10575; EC 2.3.2.23]
  112201404: ubiquitin-conjugating enzyme E2 7 [K10575; EC 2.3.2.23]
  112175234: ubiquitin-conjugating enzyme E2 5 [K10576; EC 2.3.2.23]
  112180180: ubiquitin-conjugating enzyme E2-23 kDa isoform X1 [K10576; EC 2.3.2.23]
  112181673: ubiquitin-conjugating enzyme E2-23 kDa [K10576; EC 2.3.2.23]
  112173564: SUMO-conjugating enzyme SCE1 [K10577]
  112178637: ubiquitin-conjugating enzyme E2 10 [K10577]
  112186386: ubiquitin-conjugating enzyme E2 10 [K10577]
  112186640: SUMO-conjugating enzyme SCE1 [K10577]
  112200639: ubiquitin-conjugating enzyme E2 32 [K10578; EC 2.3.2.23]
  112188445: ubiquitin-conjugating enzyme E2 34 [K04554; EC 2.3.2.23]
  112180036: ubiquitin-conjugating enzyme E2 27 [K04649; EC 2.3.2.23]
  112170467: NEDD8-conjugating enzyme Ubc12 [K10579; EC 2.3.2.34]
  112174285: NEDD8-conjugating enzyme Ubc12 [K10579; EC 2.3.2.34]
  112186668: NEDD8-conjugating enzyme Ubc12 [K10579; EC 2.3.2.34]
  112166510: ubiquitin-conjugating enzyme E2 35 [K10580; EC 2.3.2.23]
  112183314: ubiquitin-conjugating enzyme E2 36 [K10580; EC 2.3.2.23]
  112165635: probable ubiquitin-conjugating enzyme E2 26 isoform X1 [K10581; EC 2.3.2.24]
  112165636: probable ubiquitin-conjugating enzyme E2 26 isoform X1 [K10581; EC 2.3.2.24]
  112165637: probable ubiquitin-conjugating enzyme E2 26 isoform X1 [K10581; EC 2.3.2.24]
  112169724: probable ubiquitin-conjugating enzyme E2 23 [K10581; EC 2.3.2.24]
  112185410: putative ubiquitin-conjugating enzyme E2 38 [K10581; EC 2.3.2.24]
  112197628: putative ubiquitin-conjugating enzyme E2 38 [K10581; EC 2.3.2.24]
  112199288: putative ubiquitin-conjugating enzyme E2 39 [K10581; EC 2.3.2.24]
  112199444: putative ubiquitin-conjugating enzyme E2 38 [K10581; EC 2.3.2.24]
  112199499: putative ubiquitin-conjugating enzyme E2 38 [K10581; EC 2.3.2.24]
  112199500: putative ubiquitin-conjugating enzyme E2 38 [K10581; EC 2.3.2.24]
  112202765: probable ubiquitin-conjugating enzyme E2 24 [K10581; EC 2.3.2.24]
  112192746: ubiquitin-conjugating enzyme E2 22 [K10583; EC 2.3.2.23]
  112174697: ubiquitin-conjugating enzyme 15 [K10688; EC 2.3.2.23, 2.3.2.25]
  112189896: probable ubiquitin-conjugating enzyme E2 18 [K10688; EC 2.3.2.23, 2.3.2.25]
  112192074: E3 ubiquitin-protein ligase UPL7 [K10588; EC 2.3.2.26]
  112197290: E3 ubiquitin-protein ligase UPL6 isoform X2 [K10589; EC 2.3.2.26]
  112172678: E3 ubiquitin-protein ligase UPL3 [K10590; EC 2.3.2.26]
  112193471: E3 ubiquitin-protein ligase UPL4 [K10590; EC 2.3.2.26]
  112166717: E3 ubiquitin-protein ligase UPL1 isoform X1 [K10592; EC 2.3.2.26]
  112179171: E3 ubiquitin-protein ligase UPL1 isoform X1 [K10592; EC 2.3.2.26]
  112167591: probable ubiquitin conjugation factor E4 [K10597; EC 2.3.2.27]
  112190841: probable ubiquitin conjugation factor E4 [K10597; EC 2.3.2.27]
  112174454: E3 ubiquitin-protein ligase CHIP [K09561; EC 2.3.2.27]
  112186186: peptidyl-prolyl cis-trans isomerase CYP65 [K10598; EC 5.2.1.8]
  112197135: pre-mRNA-processing factor 19 [K10599; EC 2.3.2.27]
  112164480: E3 ubiquitin-protein ligase SINAT2 isoform X1 [K04506; EC 2.3.2.27]
  112174352: putative E3 ubiquitin-protein ligase SINA-like 6 [K04506; EC 2.3.2.27]
  112176793: E3 ubiquitin-protein ligase SINAT3 [K04506; EC 2.3.2.27]
  112182007: E3 ubiquitin-protein ligase SINAT3 [K04506; EC 2.3.2.27]
  112183290: E3 ubiquitin-protein ligase SINAT5 [K04506; EC 2.3.2.27]
  112183942: E3 ubiquitin-protein ligase SINA-like 7 [K04506; EC 2.3.2.27]
  112192528: E3 ubiquitin-protein ligase SINAT2 [K04506; EC 2.3.2.27]
  112192847: E3 ubiquitin-protein ligase SINA-like 10 [K04506; EC 2.3.2.27]
  121049713: putative E3 ubiquitin-protein ligase SINA-like 6 [K04506; EC 2.3.2.27]
  112167008: E3 ubiquitin-protein ligase COP1 isoform X1 [K10143; EC 2.3.2.27]
  112179299: E3 ubiquitin-protein ligase COP1 [K10143; EC 2.3.2.27]
  112196755: WD repeat-containing protein RUP2 [K10143; EC 2.3.2.27]
  112167702: E3 ubiquitin-protein ligase RZFP34 isoform X1 [K10144; EC 2.3.2.27]
  112168929: E3 ubiquitin-protein ligase MIEL1 isoform X1 [K10144; EC 2.3.2.27]
  112172142: probable E3 ubiquitin-protein ligase RZFP34 [K10144; EC 2.3.2.27]
  112193810: E3 ubiquitin-protein ligase RZFP34 isoform X2 [K10144; EC 2.3.2.27]
  112197777: E3 ubiquitin-protein ligase MIEL1 [K10144; EC 2.3.2.27]
  112176904: E4 SUMO-protein ligase PIAL2 isoform X1 [K04706; EC 2.3.2.-]
  112185418: ERAD-associated E3 ubiquitin-protein ligase HRD1B [K10601; EC 2.3.2.27]
  112188647: E3 ubiquitin-protein ligase FANCL [K10606; EC 2.3.2.27]
  112174210: RING-box protein 1a [K03868; EC 2.3.2.32]
  112179375: RING-box protein 1a [K03868; EC 2.3.2.32]
  112196401: RING-box protein 1a [K03868; EC 2.3.2.32]
  112199925: E3 ubiquitin-protein ligase RBX1-like [K03868; EC 2.3.2.32]
  112170433: cullin-1 [K03347]
  112197743: cullin-1 [K03347]
  112169371: SKP1-like protein 1A [K03094]
  112169809: SKP1-like protein 14 [K03094]
  112172701: SKP1-like protein 1A [K03094]
  112173504: LOW QUALITY PROTEIN: SKP1-like protein 1 [K03094]
  112173783: SKP1-like protein 1B [K03094]
  112173819: SKP1-like protein 1A [K03094]
  112173865: SKP1-like protein 1A [K03094]
  112174027: SKP1-like protein 1A [K03094]
  112174068: SKP1-like protein 1A [K03094]
  112174587: SKP1-like protein 1 [K03094]
  112180126: SKP1-like protein 1B [K03094]
  112180492: SKP1-like protein 1A [K03094]
  112186373: SKP1-like protein 1A [K03094]
  112191767: SKP1-like protein 1B [K03094]
  112192549: SKP1-like protein 1B [K03094]
  112192937: SKP1-like protein 6 [K03094]
  112201731: SKP1-like protein 14 [K03094]
  112201770: SKP1-like protein 1A [K03094]
  112203326: SKP1-like protein 20 [K03094]
  112203327: SKP1-like protein 4 [K03094]
  112203328: SKP1-like protein 1A [K03094]
  112173568: F-box protein SKP2B isoform X3 [K03875]
  112201792: elongin-C [K03872]
  112185417: uncharacterized protein LOC112185417 [K03873]
  112186450: cullin-3A [K03869]
  112197404: cullin-3A [K03869]
  112164727: cullin-4 [K10609]
  112166138: DNA damage-binding protein 1 [K10610]
  112201571: protein DAMAGED DNA-BINDING 2 [K10140]
  112173330: WD repeat-containing protein ATCSA-1 [K10570]
  112178726: light-mediated development protein DET1 isoform X1 [K10571]
  112194039: anaphase-promoting complex subunit 11 [K03358]
  112200045: anaphase-promoting complex subunit 11 [K03358]
  112198341: anaphase-promoting complex subunit 2 isoform X1 [K03349]
  112174358: cell division cycle 20.3, cofactor of APC complex [K03363]
  112185268: cell division cycle 20.1, cofactor of APC complex [K03363]
  112192980: cell division cycle 20.2, cofactor of APC complex [K03363]
  112176609: protein FIZZY-RELATED 2 [K03364]
  112182771: protein FIZZY-RELATED 3 [K03364]
  112182999: anaphase-promoting complex subunit 1 [K03348]
  112187941: LOW QUALITY PROTEIN: cell division cycle protein 27 homolog B [K03350]
  112164922: anaphase-promoting complex subunit 4 [K03351]
  112183682: anaphase-promoting complex subunit 5 [K03352]
  112165982: anaphase-promoting complex subunit 6 [K03353]
  112200536: anaphase-promoting complex subunit 7 [K03354]
  112176747: anaphase-promoting complex subunit 8 [K03355]
  112190495: anaphase-promoting complex subunit 10 [K03357]
  112198329: anaphase-promoting complex subunit 13 [K12456]
  112200046: anaphase-promoting complex subunit 13 [K12456]
  112200794: anaphase-promoting complex subunit 13 isoform X1 [K12456]

This pathway is Ubiquitin mediated proteolysis - Rosa chinensis (China rose).
KEGG pathway rcn04120
Class: Genetic Information Processing > Folding, sorting and degradation
